Organism: Mola mola. Proteins placed by automatic annotation (unreviewed entries).

Sub-pathway: L-asparagine from L-aspartate (L-Gln route)
Step 1 of 1: asparagine synthase (glutamine-hydrolyzing) (EC 6.3.5.4). Genes: ENSMMOG00000011836.1 (A0A3Q3WKN8)
  L-aspartate + L-glutamine + ATP + H2O = L-asparagine + L-glutamate + AMP + diphosphate + H(+) [RHEA:12228]

Pathway: L-asparagine biosynthesis (amino-acid biosynthesis) in Mola mola.
